Root structure development

Organism: Musa acuminata
Source: Plant Reactome R-MAC-9640032; GO: root development (GO:0048364)

Inferred computationally, by protein orthology, from the curated rice pathway; names of forms and residue numbers follow that pathway's proteins.

Parent pathway: Vegetative structure development
Contains the pathways:
- Development of root hair
- Primary root development
- Crown root development
- Lateral root development
- Root elongation

Genes (sub-pathways included) (61): Ma01_g11860, Ma01_g12750, Ma01_g16050, Ma01_g17640, Ma02_g07670, Ma02_g15230, Ma02_g16090, Ma02_g19630, Ma02_g21170, Ma03_g03630, Ma03_g04840, Ma03_g22490, Ma03_g25110, Ma03_g27460, Ma03_g32550, Ma04_g02770, Ma04_g10570, Ma04_g26020, Ma04_g27630, Ma04_g29070, Ma04_g29720, Ma04_g34740, Ma05_g04740, Ma05_g06410, Ma05_g22680, Ma05_g25990, Ma05_g29320, Ma05_g31240, Ma05_g31620, Ma06_g04830, Ma06_g13790, Ma06_g27280, Ma06_g31270, Ma06_g34790, Ma06_g35630, Ma06_g35720, Ma07_g20810, Ma07_g23670, Ma07_g25420, Ma07_g26830, Ma08_g02110, Ma08_g05560, Ma08_g08750, Ma08_g23120, Ma09_g03600, Ma09_g03650, Ma09_g04230, Ma09_g08320, Ma09_g10820, Ma09_g12160, Ma09_g13150, Ma09_g16130, Ma09_g19460, Ma10_g06240, Ma10_g06650, Ma10_g07680, Ma11_g07940, Ma11_g21750, Ma11_g22240, Ma11_g22450, Ma11_g22520